One subsystem of AGORA2 Prevotella sp C561, a genome-scale metabolic model of Prevotella sp C561, version 2.01: 7 reactions and 7 genes.
Reactions are grouped by the subsystem they have in other AGORA2 strains.

1. 5-deoxyadenosine nuclosidase
   5-Deoxyadenosine + H2O -> 5-deoxyribose + Adenine  (cytoplasm)

2. arginine decarboxylase, EC 4.1.1.19
   L-arginine + H+ -> agmatinium(2+) + CO2  (cytoplasm)
   Genes: HMPREF0666_RS03650
   MetaNetX MNXR778

3. Agmantine deiminase, EC 3.5.3.12
   agmatinium(2+) + H2O -> N-Carbamoylputrescine + Ammonium  (cytoplasm)
   Genes: HMPREF0666_RS06565
   MetaNetX MNXR81576

4. L-Erythro-4-Hydroxyglutamate:2-Oxoglutarate Aminotransferase, EC 2.6.1.1
   2-Oxoglutarate + erythro-4-hydroxy-L-glutamate(1-) -> 4-hydroxy-2-oxoglutarate(2-) + L-glutamate  (cytoplasm)
   Genes: HMPREF0666_RS02265 or HMPREF0666_RS13570 or HMPREF0666_RS09925
   MetaNetX MNXR33771

5. methylthioadenosine nucleosidase, EC 3.2.2.16
   5-Methylthioadenosine + H2O -> 5-Methylthio-D-ribose + Adenine  (cytoplasm)
   Genes: HMPREF0666_RS00850 and HMPREF0666_RS00850
   MetaNetX MNXR3638

6. Spermidine acetyltransferase, EC 2.3.1.57
   Acetyl-CoA + Spermidine -> N(1)-acetylspermidinium(2+) + CoA + H+  (cytoplasm)
   Genes: HMPREF0666_RS00370
   MetaNetX MNXR104491

7. Spermidine acetyltransferase (N8), EC 2.3.1.57, 2.6.1.29
   Acetyl-CoA + Spermidine -> CoA + H+ + N(8)-acetylspermidinium(2+)  (cytoplasm)
   Genes: HMPREF0666_RS00370
   MetaNetX MNXR104492

Subsystem: Arginine and proline metabolism